One subsystem of Path2Models BMID000000140988, a genome-scale metabolic model of Postia placenta (strain ATCC 44394 / Madison 698-R): 4 reactions and 3 genes.
The model assigns no subsystems; reactions are grouped by the KEGG pathway of their KEGG reaction, so a group may be only a fragment of its pathway. Arrows are two-way because the pipeline did not curate directions.

1. ATP:3-phospho-D-glycerate 1-phosphotransferase, EC 2.7.2.3
   3-phosphonato-D-glyceroyl phosphate(4-) + ADP <=> 3-phospho-D-glycerate + ATP  (intracellular)
   Genes: POSPLDRAFT_36276
   KEGG R01512

2. (S)-malate:NAD+ oxidoreductase (decarboxylating), EC 1.1.1.38, 1.1.1.39, 1.1.1.40, 4.1.1.3
   NAD(+) + (S)-malate <=> NADH(2-) + CO(2) + pyruvate  (intracellular)
   Genes: POSPLDRAFT_89079
   KEGG R00214

3. Sedoheptulose-7-phosphate:D-glyceraldehyde-3-phosphate glycolaldehyde transferase, EC 2.2.1.1
   sedoheptulose 7-phosphate(2-) + D-glyceraldehyde 3-phosphate <=> D-xylulose 5-phosphate(2-) + D-ribose 5-phosphate  (intracellular)
   Genes: POSPLDRAFT_94451
   KEGG R01641

4. D-Fructose 6-phosphate:D-glyceraldehyde-3-phosphate glycolaldehyde transferase, EC 2.2.1.1
   D-xylulose 5-phosphate(2-) + D-erythrose 4-phosphate(2-) <=> D-glyceraldehyde 3-phosphate + beta-D-fructofuranose 6-phosphate(2-)  (intracellular)
   Genes: POSPLDRAFT_94451
   KEGG R01067, R01830

Subsystem: Carbon fixation in photosynthetic organisms